Purine biosynthesis in Tepidiforma bonchosmolovskayae 3753O

Genome GCF_008838325.1 (Chloroflexota); 16 of 20 orthologous groups present.

- PurF, Glutamine phosphoribosylpyrophosphate amidotransferase (COG0034; EC 2.4.2.14): Tbon_RS05940 (WP_158066772.1, 488 aa)
  5-phospho-beta-D-ribosylamine + L-glutamate + diphosphate = 5-phospho-alpha-D-ribose 1-diphosphate + L-glutamine + H2O
- PurD, Phosphoribosylamine-glycine ligase (COG0151; EC 6.3.4.13): Tbon_RS11480 (WP_225734613.1, 425 aa)
  5-phospho-beta-D-ribosylamine + glycine + ATP = N(1)-(5-phospho-beta-D-ribosyl)glycinamide + ADP + phosphate + H(+)
- PurN, Folate-dependent phosphoribosylglycinamide formyltransferase (COG0299; EC 2.1.2.2): Tbon_RS10870 (WP_158067727.1, 272 aa)
  N(1)-(5-phospho-beta-D-ribosyl)glycinamide + (6R)-10-formyltetrahydrofolate = N(2)-formyl-N(1)-(5-phospho-beta-D-ribosyl)glycinamide + (6S)-5,6,7,8-tetrahydrofolate + H(+)
- PurU, Formyltetrahydrofolate hydrolase (COG0788; EC 3.5.1.10): Tbon_RS13535 (WP_192498015.1, 297 aa)
  (6R)-10-formyltetrahydrofolate + H2O = (6S)-5,6,7,8-tetrahydrofolate + formate + H(+)
- PurL1, Phosphoribosylformylglycinamidine (FGAM) synthase, synthetase domain (COG0046; EC 6.3.5.3): Tbon_RS07155 (WP_158066997.1, 742 aa)
  N(2)-formyl-N(1)-(5-phospho-beta-D-ribosyl)glycinamide + L-glutamine + ATP + H2O = 2-formamido-N(1)-(5-O-phospho-beta-D-ribosyl)acetamidine + L-glutamate + ADP + phosphate + H(+)
- PurL2, Phosphoribosylformylglycinamidine (FGAM) synthase, glutamine amidotransferase domain (COG0047; EC 6.3.5.3): Tbon_RS07145 (WP_158066995.1, 233 aa)
  N(2)-formyl-N(1)-(5-phospho-beta-D-ribosyl)glycinamide + L-glutamine + ATP + H2O = 2-formamido-N(1)-(5-O-phospho-beta-D-ribosyl)acetamidine + L-glutamate + ADP + phosphate + H(+)
- PurS, Phosphoribosylformylglycinamidine (FGAM) synthase, PurS subunit (COG1828; EC 6.3.5.3): Tbon_RS11460 (WP_225734611.1, 115 aa)
  N(2)-formyl-N(1)-(5-phospho-beta-D-ribosyl)glycinamide + L-glutamine + ATP + H2O = 2-formamido-N(1)-(5-O-phospho-beta-D-ribosyl)acetamidine + L-glutamate + ADP + phosphate + H(+)
- PurM, Phosphoribosylaminoimidazole (AIR) synthetase (COG0150; EC 6.3.3.1): Tbon_RS04905 (WP_192498156.1, 349 aa)
  2-formamido-N(1)-(5-O-phospho-beta-D-ribosyl)acetamidine + ATP = 5-amino-1-(5-phospho-beta-D-ribosyl)imidazole + ADP + phosphate + H(+)
- PurK, Phosphoribosylaminoimidazole carboxylase (NCAIR synthetase) (COG0026; EC 6.3.4.18): Tbon_RS04820 (WP_158066567.1, 372 aa)
  5-amino-1-(5-phospho-beta-D-ribosyl)imidazole + hydrogencarbonate + ATP = 5-carboxyamino-1-(5-phospho-D-ribosyl)imidazole + ADP + phosphate + 2 H(+)
- PurE, Phosphoribosylcarboxyaminoimidazole (NCAIR) mutase (COG0041; EC 5.4.99.18): Tbon_RS04815 (WP_098502495.1, 163 aa)
  5-carboxyamino-1-(5-phospho-D-ribosyl)imidazole + H(+) = 5-amino-1-(5-phospho-D-ribosyl)imidazole-4-carboxylate
- PurC, Phosphoribosylaminoimidazole-succinocarboxamide (SAICAR) synthase (COG0152; EC 6.3.2.6): Tbon_RS11465 (WP_225734612.1, 295 aa)
  5-amino-1-(5-phospho-D-ribosyl)imidazole-4-carboxylate + L-aspartate + ATP = (2S)-2-[5-amino-1-(5-phospho-beta-D-ribosyl)imidazole-4-carboxamido]succinate + ADP + phosphate + 2 H(+)
- PurB, Adenylosuccinate lyase (COG0015; EC 4.3.2.2): Tbon_RS11475 (WP_158067831.1, 430 aa)
  (1) N(6)-(1,2-dicarboxyethyl)-AMP = fumarate + AMP. (2) (2S)-2-[5-amino-1-(5-phospho-beta-D-ribosyl)imidazole-4-carboxamido]succinate = 5-amino-1-(5-phospho-beta-D-ribosyl)imidazole-4-carboxamide + fumarate
- PurH, Phosphoribosylaminoimidazolecarboxamide formyltransferase (AICAR transformylase) (COG0138; EC 2.1.2.3): Tbon_RS05485 (WP_158066687.1, 524 aa)
  (6R)-10-formyltetrahydrofolate + 5-amino-1-(5-phospho-beta-D-ribosyl)imidazole-4-carboxamide = 5-formamido-1-(5-phospho-D-ribosyl)imidazole-4-carboxamide + (6S)-5,6,7,8-tetrahydrofolate
- PurA, Adenylosuccinate synthase (COG0104; EC 6.3.4.4): Tbon_RS05665 (WP_158066722.1, 434 aa)
  IMP + L-aspartate + GTP = N(6)-(1,2-dicarboxyethyl)-AMP + GDP + phosphate + 2 H(+)
- GuaA1, GMP synthase, glutamine amidotransferase domain (COG0518; EC 6.3.5.2): Tbon_RS11485 (WP_158067832.1, 529 aa)
  XMP + L-glutamine + ATP + H2O = GMP + L-glutamate + AMP + diphosphate + 2 H(+)
- GuaA2, GMP synthase, PP-ATPase domain/subunit (COG0519; EC 6.3.5.2): Tbon_RS11485 (WP_158067832.1, 529 aa)
  XMP + L-glutamine + ATP + H2O = GMP + L-glutamate + AMP + diphosphate + 2 H(+)
Not found in this genome: PurT (COG0027), PurP (COG1759), PurO (COG3363), GuaB (COG0516)
